Organism: Eudyptes chrysocome. Proteins placed by automatic annotation (unreviewed entries).

Sub-pathway: phosphatidylglycerol from CDP-diacylglycerol
Step 1 of 2: CDP-diacylglycerol--glycerol-3-phosphate 1-phosphatidyltransferase (EC 2.7.8.5). Genes: PGS1 (FQV12_0004038, A0A8J4KVA6)
  a CDP-1,2-diacyl-sn-glycerol + sn-glycerol 3-phosphate = a 1,2-diacyl-sn-glycero-3-phospho-(1'-sn-glycero-3'-phosphate) + CMP + H(+) [RHEA:12593]

Pathway: phosphatidylglycerol biosynthesis (phospholipid metabolism) in Eudyptes chrysocome.
